Vitamin B6 metabolism - Streptomyces cavourensis
KEGG pathway scav00750
Organism: Streptomyces cavourensis (Prokaryotes > Bacteria > Actinomycetota > Streptomyces)
The steps and any description are KEGG's general ones. This genome's genes are matched to them by orthology.
Class: Metabolism > Metabolism of cofactors and vitamins

Reactions:
* 2-Oxo-3-hydroxy-4-phosphobutanoate <=> O-Phospho-4-hydroxy-L-threonine. O-Phospho-4-hydroxy-L-threonine + 2-Oxoglutarate <=> 2-Oxo-3-hydroxy-4-phosphobutanoate + L-Glutamate (R05085, EC 2.6.1.52). Catalysed by phosphoserine aminotransferase: CVT27_19385.
* Pyridoxine phosphate => Pyridoxal phosphate. Pyridoxine phosphate + Oxygen <=> Hydrogen peroxide + Pyridoxal phosphate (R00278, EC 1.4.3.5). Catalysed by pyridoxamine 5'-phosphate oxidase: pdxH (CVT27_19605), CVT27_19990.
* D-Ribose 5-phosphate + D-Glyceraldehyde 3-phosphate + L-Glutamine => Pyridoxal phosphate. D-Ribose 5-phosphate + D-Glyceraldehyde 3-phosphate + L-Glutamine <=> Pyridoxal phosphate + L-Glutamate + 3 H2O + Orthophosphate (R10089, EC 4.3.3.6). Catalysed by pyridoxal 5'-phosphate synthase pdxS subunit: CVT27_04165; pyridoxal 5'-phosphate synthase pdxT subunit: CVT27_04160.
* O-Phospho-4-hydroxy-L-threonine => 4-Hydroxy-L-threonine. O-Phospho-4-hydroxy-L-threonine + H2O <=> 4-Hydroxy-L-threonine + Orthophosphate (R05086, EC 4.2.3.1). Catalysed by threonine synthase: CVT27_17235, CVT27_18735, CVT27_23875.
* Pyridoxine <=> Pyridoxal. Pyridoxine + NADP+ <=> Pyridoxal + NADPH + H+ (R01708, EC 1.1.1.65). Catalysed by pyridoxine 4-dehydrogenase: CVT27_15505.
* Pyridoxine <=> Pyridoxal. Pyridoxine + Oxygen <=> Pyridoxal + Hydrogen peroxide (R01711, EC 1.4.3.5). Catalysed by pyridoxamine 5'-phosphate oxidase: pdxH, CVT27_19990.
* Pyridoxamine phosphate => Pyridoxal phosphate. Pyridoxamine phosphate + H2O + Oxygen <=> Pyridoxal phosphate + Ammonia + Hydrogen peroxide (R00277, EC 1.4.3.5). Catalysed by pyridoxamine 5'-phosphate oxidase: pdxH, CVT27_19990.
* Pyridoxamine <=> Pyridoxal. Pyridoxamine + H2O + Oxygen <=> Pyridoxal + Ammonia + Hydrogen peroxide (R01710, EC 1.4.3.5). Catalysed by pyridoxamine 5'-phosphate oxidase: pdxH, CVT27_19990.

Modules complete in this genome:
* Pyridoxal phosphate biosynthesis, R5P + glyceraldehyde-3P + glutamine => pyridoxal-P (M00916)
